Phenylalanine metabolism - Staphylococcus haemolyticus JCSC1435
KEGG pathway sha00360
Organism: Staphylococcus haemolyticus JCSC1435 (Prokaryotes > Bacteria > Bacilli > Staphylococcus)
The steps and any description are KEGG's general ones. This genome's genes are matched to them by orthology.
Class: Metabolism > Amino acid metabolism

Reactions:
* 2-Hydroxy-2,4-pentadienoate => 4-Hydroxy-2-oxopentanoate. 2-Hydroxy-2,4-pentadienoate + H2O <=> 4-Hydroxy-2-oxopentanoate (R02601, EC 4.2.1.80). Catalysed by 2-keto-4-pentenoate hydratase: unnamed protein product (SH2591).
* Phenylpyruvate <=> L-Phenylalanine. L-Phenylalanine + 2-Oxoglutarate <=> Phenylpyruvate + L-Glutamate (R00694, EC 2.6.1.9). Catalysed by histidinol-phosphate aminotransferase: unnamed protein product (SH2169).
* D-Phenylalanine <=> Phenylpyruvate. D-Phenylalanine + 2-Oxoglutarate <=> Phenylpyruvate + D-Glutamate (R01582, EC 2.6.1.21). Catalysed by D-alanine transaminase: dat (SH1172).
* L-Phenylalanine => Phenethylamine. L-Phenylalanine <=> Phenethylamine + CO2 (R00699, EC 4.1.1.28). Catalysed by aromatic-L-amino-acid/L-tryptophan decarboxylase: unnamed protein product (SH0069).
